Clusters of the STRING functional association network
Organism: Sutcliffiella horikoshii
Each line gives the genes, then the name.

GCA_001636495_00427, FZC76_21425, gerQ, FZC76_04975, FZC76_15855, sspI, FZC76_08110, FZC76_10050, FZC76_10055, cotE, FZC76_02085, FZC76_03630, FZC76_12870 -> Mixed, incl. Transcription factor, RsfA, and Virion
GCA_001636495_00427, gerQ, sspI, FZC76_08110, cotE, FZC76_12870 -> Mixed, incl. Virion, and Cell Wall Hydrolase
FZC76_19605, cwlD, spoIID, FZC76_05395, FZC76_10405 -> Mixed, incl. Stage II sporulation protein, and Peptidase M23
FZC75_20075, FZC76_15690, FZC76_15695, FZC76_17850, GCA_001636495_03534, FZC76_12395 -> Mixed, incl. Coat F domain, and Collagen binding
codY, hslU, hslV, xerC, trmFO -> Peptidase complex, and DNA integration
FZC76_15250, FZC76_21285, FZC76_05035, FZC76_05045, GCA_001636495_00894, GCA_001636495_02531, FZC76_19040, GCA_001636495_02657, FZC76_02285, FZC76_17320, FZC76_17315, FZC76_17310, GCA_001636495_03652, FZC76_17295, FZC76_13395, FZC76_13400, GCA_001636495_04225, GCA_001636495_04226 -> Mixed, incl. Spore germination protein gerPA/gerPF, and Protein of unknown function (DUF2515)
FZC76_15250, GCA_001636495_02531, FZC76_02285, FZC76_17320, FZC76_17315, FZC76_17310, GCA_001636495_03652, FZC76_17295, GCA_001636495_04225, GCA_001636495_04226 -> Mixed, incl. Spore germination protein gerPA/gerPF, and Spore germination protein GerPC
FZC76_02285, FZC76_17320, FZC76_17315, FZC76_17310, FZC76_17295 -> Spore germination protein GerPA/GerPF, and Spore germination protein GerPC
GCA_001636495_00150, FZC76_04880, GCA_001636495_01041, B4U37_17975, FZC76_09045, FZC76_08245, GCA_001636495_02144, FZC76_11030, FZC76_11455, FZC76_13770, FZC76_13775, FZC76_13780, GCA_001636495_04359 -> Mostly uncharacterized, incl. EcsC protein, and YugN-like family
FZC76_04880, GCA_001636495_01041, B4U37_17975, FZC76_09045, FZC76_08245, FZC76_11030, FZC76_11455, GCA_001636495_04359 -> Mixed, incl. EcsC protein, and YugN-like family
GCA_001636495_00150, GCA_001636495_02144, FZC76_13770, FZC76_13775, FZC76_13780 -> Mixed, incl. Sterol-sensing domain, and Fungalysin/Thermolysin Propeptide Motif
FZC76_04985, FZC76_04990, FZC76_05000, FZC76_16900, FZC76_16895 -> Mixed, incl. Predicted membrane protein (DUF2254), and Triphosphoric monoester hydrolase activity
FZC76_04765, GCA_001636495_02182, FZC76_10360, FZC76_10365, GCA_001636495_02619, FZC76_19200, FZC76_03520, yhaM, FZC76_16915, GCA_001636495_03715, GCA_001636495_03716, FZC76_18885, FZC76_18880, FZC76_18875, FZC76_18870, GCA_001636495_03727, FZC76_18860, FZC76_18855, FZC76_18850, FZC76_18845, GCA_001636495_03732, FZC76_13685 -> Mixed, incl. YheC/D like ATP-grasp, and beta-Lactam resistance
FZC76_03520, yhaM, FZC76_16915, GCA_001636495_03715, GCA_001636495_03716, FZC76_18885, FZC76_18880, FZC76_18875, FZC76_18870, GCA_001636495_03727, FZC76_18860, FZC76_18855, FZC76_18850, FZC76_18845, GCA_001636495_03732, FZC76_13685 -> Mixed, incl. YheC/D like ATP-grasp, and beta-Lactam resistance
FZC76_18885, FZC76_18880, FZC76_18875, FZC76_18870, GCA_001636495_03727, FZC76_18860, FZC76_18855, FZC76_18850, FZC76_18845, GCA_001636495_03732 -> Mixed, incl. YheC/D like ATP-grasp, and Sucrose-6F-phosphate phosphohydrolase
FZC76_18870, GCA_001636495_03727, FZC76_18860, FZC76_18855, FZC76_18850 -> YheC/D like ATP-grasp
FZC76_03520, yhaM, FZC76_16915, GCA_001636495_03715, GCA_001636495_03716, FZC76_13685 -> Mixed, incl. beta-Lactam resistance, and AAA domain
FZC76_04765, GCA_001636495_02182, FZC76_10360, FZC76_10365, GCA_001636495_02619, FZC76_19200 -> Mixed, incl. BCCT transporter family, and Major Facilitator Superfamily
GCA_001636495_00233, rpoA, rpoC, rpoB, mfd, holB, recR, dnaX, dnaN, ssb, dnaB, GCA_001636495_00677, topB, ung, uvrB, uvrA, dnaB-2, dnaE, polA, polX, uvrC, FZC76_08320, holA, recO, dnaG, rpoD, nfo, dinB, GCA_001636495_02450, GCA_001636495_02520, nth, FZC76_12055, FZC76_12110, FZC76_12175, recQ, xth, FZC76_00755, lexA, mutL, mutS, recA, polC, topA, rpoZ, GCA_001636495_03469, GCA_001636495_03474, FZC76_17915, FZC76_16990, FZC76_12515, FZC76_13610, GCA_001636495_04324, FZC76_14090, GCA_001636495_04378 -> Catalytic activity, acting on DNA, and RNA polymerase
FZC76_15875, FZC76_15880, FZC76_09040, FZC76_12190, FZC76_12195, FZC76_12200, GCA_001636495_02578, GCA_001636495_02579, FZC76_12210, FZC76_12215, FZC76_12220, FZC76_12225, FZC76_02360, FZC76_02365, FZC76_02660, FZC76_18345, FZC76_21930, FZC76_12335, FZC76_12340, FZC76_12345, FZC76_12350 -> Mixed, incl. ABC-2 transporter-like, and SAV0927-like
FZC76_15875, FZC76_15880, FZC76_09040, FZC76_12190, FZC76_12195, FZC76_12200, FZC76_02360, FZC76_02365, FZC76_02660, FZC76_12335, FZC76_12340, FZC76_12345, FZC76_12350 -> Mixed, incl. ABC-2 transporter-like, and SAV0927-like
FZC76_12190, FZC76_12195, FZC76_12200, FZC76_12335, FZC76_12340, FZC76_12345, FZC76_12350 -> ABC-2 transporter-like, and Ion channel
GCA_001636495_00233, rpoA, rpoC, rpoB, mfd, dnaN, GCA_001636495_00677, topB, ung, uvrB, uvrA, polA, polX, uvrC, rpoD, nfo, dinB, GCA_001636495_02450, GCA_001636495_02520, nth, FZC76_12055, FZC76_12110, FZC76_12175, recQ, xth, lexA, mutL, mutS, recA, topA, rpoZ, GCA_001636495_03469, GCA_001636495_03474, FZC76_17915, FZC76_16990, FZC76_12515, FZC76_13610, GCA_001636495_04324, FZC76_14090, GCA_001636495_04378 -> Catalytic activity, acting on DNA, and RNA polymerase
GCA_001636495_00233, rpoA, rpoC, rpoB, mfd, dnaN, GCA_001636495_00677, topB, uvrB, uvrA, polA, uvrC, rpoD, dinB, GCA_001636495_02450, GCA_001636495_02520, FZC76_12055, FZC76_12110, FZC76_12175, recQ, lexA, mutL, mutS, recA, topA, rpoZ, GCA_001636495_03474, FZC76_17915, FZC76_16990, FZC76_12515, FZC76_13610, GCA_001636495_04324, FZC76_14090, GCA_001636495_04378 -> Mixed, incl. DNA repair, and Helicase activity
FZC76_15875, FZC76_15880, FZC76_09040, FZC76_02360, FZC76_02365, FZC76_02660 -> Mixed, incl. SAV0927-like, and Pyridoxamine 5-phosphate oxidase, putative
GCA_001636495_00233, rpoA, rpoC, rpoB, dnaN, GCA_001636495_00677, topB, polA, rpoD, dinB, GCA_001636495_02450, GCA_001636495_02520, FZC76_12055, FZC76_12110, FZC76_12175, recQ, lexA, mutL, mutS, recA, topA, rpoZ, GCA_001636495_03474, FZC76_17915, FZC76_16990, FZC76_12515, GCA_001636495_04324, FZC76_14090, GCA_001636495_04378 -> Mixed, incl. ATP-dependent activity, acting on DNA, and RNA polymerase
GCA_001636495_02579, FZC76_12210, FZC76_12215, FZC76_12220, FZC76_12225 -> Mixed, incl. Tryptophan RNA-binding attenuator protein-like domain superfamily, and Methyltransferase type 11
FZC76_19905, FZC76_19915, FZC76_19920, FZC76_19925, FZC76_08785, FZC76_08780, FZC76_20410, GCA_001636495_03847, FZC76_18320, GCA_001636495_03849, FZC76_18240, FZC76_12535 -> Mostly uncharacterized, incl. Coat F domain, and Regulation of RNA stability
FZC76_19925, FZC76_08785, FZC76_08780, FZC76_20410, FZC76_18240, FZC76_12535 -> Mixed, incl. Coat F domain, and Regulation of RNA stability
dnaN, topB, polA, dinB, GCA_001636495_02450, FZC76_12110, FZC76_12175, recQ, lexA, mutL, mutS, recA, topA, GCA_001636495_03474, FZC76_17915, GCA_001636495_04324, FZC76_14090 -> DNA conformation change, and DNA-directed DNA polymerase
FZC76_14485, FZC76_19690, rpoE, FZC76_05375, GCA_001636495_00927, FZC76_06675, FZC76_15725, FZC76_15870, FZC76_09340, FZC76_09320, ezrA, FZC76_09055, FZC76_08990, rnhC, zapA, FZC76_08730, FZC76_08155, FZC76_07130, FZC76_11430, FZC76_11815, FZC76_11955, recU, gpsB, FZC76_19155, FZC76_00035, FZC76_01005, FZC76_02145, FZC76_02150, FZC76_02420, rnj-2, FZC76_02505, FZC76_02580, FZC76_17745, B4U37_07195, FZC76_17730, FZC76_17725, GCA_001636495_03565, FZC76_17710, FZC76_17705, GCA_001636495_03570, spxA, FZC76_17040, FZC76_17010, FZC76_17000, FZC76_16995, GCA_001636495_03706, FZC76_18420, B4U37_05235 -> Mostly uncharacterized, incl. Thioredoxin-like superfamily, and Cytokinetic process
FZC76_05375, FZC76_06675, FZC76_15870, FZC76_09340, FZC76_09320, ezrA, FZC76_09055, FZC76_08990, rnhC, zapA, FZC76_08730, FZC76_11430, FZC76_11815, FZC76_11955, recU, gpsB, FZC76_19155, FZC76_01005, FZC76_02145, FZC76_02150, FZC76_02505, FZC76_02580, GCA_001636495_03570, FZC76_17040, FZC76_17010, FZC76_17000, FZC76_16995, GCA_001636495_03706, B4U37_05235 -> Mixed, incl. Cytokinetic process, and Establishment of competence for transformation
FZC76_05375, FZC76_06675, FZC76_09340, FZC76_09320, ezrA, FZC76_09055, FZC76_08990, rnhC, zapA, FZC76_08730, FZC76_11430, FZC76_11815, FZC76_11955, recU, gpsB, FZC76_19155, FZC76_01005, FZC76_02505, FZC76_02580, GCA_001636495_03570, FZC76_17040, GCA_001636495_03706, B4U37_05235 -> Mostly uncharacterized, incl. Cytokinetic process, and DivIVA family
FZC76_05375, FZC76_06675, FZC76_09340, FZC76_09320, FZC76_09055, FZC76_11430, FZC76_11815, FZC76_19155, FZC76_02505, FZC76_02580, GCA_001636495_03570, FZC76_17040, GCA_001636495_03706 -> Mostly uncharacterized, incl. DNA alkylation, and Heme catabolic process
FZC76_05375, FZC76_06675, FZC76_09340, FZC76_09320, FZC76_09055, FZC76_02505, GCA_001636495_03570 -> Mixed, incl. DNA alkylation, and PDZ domain 6
dnaN, topB, polA, GCA_001636495_02450, FZC76_12110, FZC76_12175, recQ, mutL, mutS, topA, FZC76_14090 -> Mixed, incl. DNA topoisomerase, type IA, and HRDC domain
FZC76_11430, FZC76_11815, FZC76_19155, FZC76_02580, FZC76_17040, GCA_001636495_03706 -> Mixed, incl. Heme catabolic process, and IDEAL domain
ezrA, FZC76_11955, recU, gpsB, FZC76_01005, B4U37_05235 -> Mixed, incl. DivIVA family, and Restriction endonuclease type II-like
dnaN, polA, FZC76_12110, mutL, mutS -> 5-3 exonuclease, and Mismatched DNA binding
FZC76_15870, FZC76_02145, FZC76_02150, FZC76_17010, FZC76_17000, FZC76_16995 -> Mixed, incl. EcsC protein, and Bacterial ABC transporter protein EcsB
